Lipoic acid metabolism - Solwaraspora sp. WMMA2056
KEGG pathway solw00785
Organism: Solwaraspora sp. WMMA2056
The steps and any description are KEGG's general ones. This genome's genes are matched to them by orthology.
Only part of this genome's gene assignments is listed here.
Class: Metabolism > Metabolism of cofactors and vitamins

Glycine cleavage system (module M00621, partly present)
Step 1: Glycine + Lipoylprotein => [Protein]-S8-aminomethyldihydrolipoyllysine + CO2. Reaction R03425.
Step 2: [Protein]-S8-aminomethyldihydrolipoyllysine + Tetrahydrofolate <=> Dihydrolipoylprotein + 5,10-Methylenetetrahydrofolate + Ammonia (R04125, EC 2.1.2.10). Catalysed by glycine cleavage system T protein (aminomethyltransferase): gcvT (O7608_15090).
Step 3: Dihydrolipoylprotein <=> Lipoylprotein. Dihydrolipoylprotein + NAD+ <=> Lipoylprotein + NADH + H+ (R03815, EC 1.8.1.4). Catalysed by dihydrolipoyl dehydrogenase: lpdA (O7608_15075).
Step 4: From the substrate of step 2: Glycine + Tetrahydrofolate => Ammonia + 5,10-Methylenetetrahydrofolate. Glycine + Tetrahydrofolate + NAD+ <=> 5,10-Methylenetetrahydrofolate + Ammonia + CO2 + NADH + H+ (R01221, EC 1.4.1.27). Catalysed by dihydrolipoyl dehydrogenase: lpdA; glycine cleavage system T protein (aminomethyltransferase): gcvT.

Further reactions
* Enzyme N6-(dihydrolipoyl)lysine <=> Enzyme N6-(lipoyl)lysine. Enzyme N6-(dihydrolipoyl)lysine + NAD+ <=> Enzyme N6-(lipoyl)lysine + NADH + H+ (R07618, EC 1.8.1.4). Catalysed by dihydrolipoyl dehydrogenase: lpdA.
* Links Thiamin diphosphate + 3-Methyl-2-oxobutanoic acid and 2-Methyl-1-hydroxypropyl-ThPP. 3-Methyl-2-oxobutanoic acid + Thiamin diphosphate <=> 2-Methyl-1-hydroxypropyl-ThPP + CO2 (R07599, EC 1.2.4.4). Catalysed by 2-oxoisovalerate dehydrogenase E1 component subunit alpha: pdhA (O7608_04160).
* Links 2-Methyl-1-hydroxypropyl-ThPP + Enzyme N6-(lipoyl)lysine and Thiamin diphosphate + [Dihydrolipoyllysine-residue (2-methylpropanoyl)transferase] S-(2-methylpropanoyl)dihydrolipoyllysine. 2-Methyl-1-hydroxypropyl-ThPP + Enzyme N6-(lipoyl)lysine <=> [Dihydrolipoyllysine-residue (2-methylpropanoyl)transferase] S-(2-methylpropanoyl)dihydrolipoyllysine + Thiamin diphosphate (R07600, EC 1.2.4.4). Catalysed by 2-oxoisovalerate dehydrogenase E1 component subunit alpha: pdhA.
* Links Thiamin diphosphate + 4-Methyl-2-oxopentanoate and 3-Methyl-1-hydroxybutyl-ThPP. 4-Methyl-2-oxopentanoate + Thiamin diphosphate <=> 3-Methyl-1-hydroxybutyl-ThPP + CO2 (R07601, EC 1.2.4.4). Catalysed by 2-oxoisovalerate dehydrogenase E1 component subunit alpha: pdhA.
* Links 3-Methyl-1-hydroxybutyl-ThPP + Enzyme N6-(lipoyl)lysine and Thiamin diphosphate + [Dihydrolipoyllysine-residue (2-methylpropanoyl)transferase] S-(3-methylbutanoyl)dihydrolipoyllysine. 3-Methyl-1-hydroxybutyl-ThPP + Enzyme N6-(lipoyl)lysine <=> [Dihydrolipoyllysine-residue (2-methylpropanoyl)transferase] S-(3-methylbutanoyl)dihydrolipoyllysine + Thiamin diphosphate (R07602, EC 1.2.4.4). Catalysed by 2-oxoisovalerate dehydrogenase E1 component subunit alpha: pdhA.
* Links Thiamin diphosphate + (S)-3-Methyl-2-oxopentanoic acid and 2-Methyl-1-hydroxybutyl-ThPP. (S)-3-Methyl-2-oxopentanoic acid + Thiamin diphosphate <=> 2-Methyl-1-hydroxybutyl-ThPP + CO2 (R07603, EC 1.2.4.4). Catalysed by 2-oxoisovalerate dehydrogenase E1 component subunit alpha: pdhA.
* Links 2-Methyl-1-hydroxybutyl-ThPP + Enzyme N6-(lipoyl)lysine and Thiamin diphosphate + [Dihydrolipoyllysine-residue (2-methylpropanoyl)transferase] S-(2-methylbutanoyl)dihydrolipoyllysine. 2-Methyl-1-hydroxybutyl-ThPP + Enzyme N6-(lipoyl)lysine <=> [Dihydrolipoyllysine-residue (2-methylpropanoyl)transferase] S-(2-methylbutanoyl)dihydrolipoyllysine + Thiamin diphosphate (R07604, EC 1.2.4.4). Catalysed by 2-oxoisovalerate dehydrogenase E1 component subunit alpha: pdhA.
